Regulon: C.cajan_12791 targets
Species: Cajanus cajan
Database: PlantRegMap
Method: promoter scan with the factor's binding motif, no further support

Genes with the motif in their promoter (602):
C.cajan_00013, C.cajan_00027, C.cajan_00318, C.cajan_00349, C.cajan_00398, C.cajan_00433, C.cajan_00473, C.cajan_00514, C.cajan_00519, C.cajan_00698, C.cajan_00714, C.cajan_01145, C.cajan_01200, C.cajan_01348, C.cajan_01446, C.cajan_01530, C.cajan_01531, C.cajan_01549, C.cajan_01584, C.cajan_01815, C.cajan_01917, C.cajan_02003, C.cajan_02038, C.cajan_02203, C.cajan_02223,
C.cajan_02548, C.cajan_02697, C.cajan_02800, C.cajan_02946, C.cajan_02957, C.cajan_03142, C.cajan_03143, C.cajan_03220, C.cajan_03366, C.cajan_03412, C.cajan_03473, C.cajan_03491, C.cajan_03554, C.cajan_03808, C.cajan_03944, C.cajan_03949, C.cajan_04153, C.cajan_04201, C.cajan_04430, C.cajan_04447, C.cajan_04487, C.cajan_04649, C.cajan_04652, C.cajan_04797, C.cajan_04886,
C.cajan_04962, C.cajan_05045, C.cajan_05189, C.cajan_05335, C.cajan_05355, C.cajan_05461, C.cajan_05496, C.cajan_05533, C.cajan_05582, C.cajan_05628, C.cajan_05677, C.cajan_05759, C.cajan_05817, C.cajan_05823, C.cajan_05832, C.cajan_05843, C.cajan_05946, C.cajan_06014, C.cajan_06186, C.cajan_06444, C.cajan_06449, C.cajan_06547, C.cajan_06568, C.cajan_06602, C.cajan_06676,
C.cajan_06704, C.cajan_06746, C.cajan_06748, C.cajan_06783, C.cajan_06845, C.cajan_06861, C.cajan_06904, C.cajan_06929, C.cajan_06932, C.cajan_07020, C.cajan_07049, C.cajan_07052, C.cajan_07104, C.cajan_07152, C.cajan_07162, C.cajan_07411, C.cajan_07482, C.cajan_07553, C.cajan_07592, C.cajan_07603, C.cajan_07814, C.cajan_07817, C.cajan_08003, C.cajan_08006, C.cajan_08059,
C.cajan_08111, C.cajan_08133, C.cajan_08137, C.cajan_08153, C.cajan_08179, C.cajan_08212, C.cajan_08368, C.cajan_08433, C.cajan_08456, C.cajan_08520, C.cajan_08591, C.cajan_08706, C.cajan_08783, C.cajan_08824, C.cajan_08977, C.cajan_09036, C.cajan_09218, C.cajan_09287, C.cajan_09289, C.cajan_09570, C.cajan_09873, C.cajan_10020, C.cajan_10090, C.cajan_10140, C.cajan_10145,
C.cajan_10202, C.cajan_10205, C.cajan_10276, C.cajan_10277, C.cajan_10332, C.cajan_10366, C.cajan_10476, C.cajan_10692, C.cajan_10740, C.cajan_10789, C.cajan_10791, C.cajan_10806, C.cajan_10813, C.cajan_10891, C.cajan_10921, C.cajan_10922, C.cajan_10992, C.cajan_11003, C.cajan_11032, C.cajan_11092, C.cajan_11109, C.cajan_11121, C.cajan_11383, C.cajan_11398, C.cajan_11404,
C.cajan_11409, C.cajan_11433, C.cajan_11807, C.cajan_11843, C.cajan_11912, C.cajan_11950, C.cajan_12129, C.cajan_12254, C.cajan_12276, C.cajan_12305, C.cajan_12346, C.cajan_12368, C.cajan_12394, C.cajan_12515, C.cajan_12523, C.cajan_12632, C.cajan_12766, C.cajan_12967, C.cajan_12994, C.cajan_13139, C.cajan_13346, C.cajan_13362, C.cajan_13363, C.cajan_13389, C.cajan_13450,
C.cajan_13507, C.cajan_13592, C.cajan_13595, C.cajan_13598, C.cajan_13603, C.cajan_13848, C.cajan_13881, C.cajan_13886, C.cajan_13945, C.cajan_14035, C.cajan_14138, C.cajan_14183, C.cajan_14337, C.cajan_14403, C.cajan_14495, C.cajan_14640, C.cajan_14674, C.cajan_14735, C.cajan_14864, C.cajan_14867, C.cajan_14941, C.cajan_15504, C.cajan_15739, C.cajan_15801, C.cajan_15850,
C.cajan_16251, C.cajan_16394, C.cajan_16475, C.cajan_16510, C.cajan_16511, C.cajan_16514, C.cajan_16563, C.cajan_16580, C.cajan_16585, C.cajan_16646, C.cajan_16679, C.cajan_16709, C.cajan_16777, C.cajan_16779, C.cajan_16796, C.cajan_16824, C.cajan_16828, C.cajan_16856, C.cajan_16868, C.cajan_16892, C.cajan_17048, C.cajan_17067, C.cajan_17277, C.cajan_17283, C.cajan_17297,
C.cajan_17304, C.cajan_17327, C.cajan_17492, C.cajan_17557, C.cajan_17565, C.cajan_17568, C.cajan_17574, C.cajan_17597, C.cajan_17780, C.cajan_17861, C.cajan_17873, C.cajan_18026, C.cajan_18034, C.cajan_18237, C.cajan_18281, C.cajan_18360, C.cajan_18429, C.cajan_18463, C.cajan_18529, C.cajan_18598, C.cajan_18628, C.cajan_18631, C.cajan_18640, C.cajan_18669, C.cajan_18676,
C.cajan_18722, C.cajan_18800, C.cajan_18847, C.cajan_18901, C.cajan_19111, C.cajan_19122, C.cajan_19199, C.cajan_19277, C.cajan_19304, C.cajan_19354, C.cajan_19489, C.cajan_19985, C.cajan_19992, C.cajan_20205, C.cajan_20257, C.cajan_20312, C.cajan_20331, C.cajan_20332, C.cajan_20512, C.cajan_20539, C.cajan_20683, C.cajan_20716, C.cajan_20788, C.cajan_20858, C.cajan_20899,
C.cajan_21028, C.cajan_21292, C.cajan_21296, C.cajan_21312, C.cajan_21336, C.cajan_21373, C.cajan_21387, C.cajan_21427, C.cajan_21479, C.cajan_21505, C.cajan_21506, C.cajan_21574, C.cajan_21603, C.cajan_21654, C.cajan_21660, C.cajan_21723, C.cajan_21920, C.cajan_21983, C.cajan_22022, C.cajan_22024, C.cajan_22129, C.cajan_22325, C.cajan_22354, C.cajan_22429, C.cajan_22546,
C.cajan_22703, C.cajan_22745, C.cajan_22903, C.cajan_23014, C.cajan_23082, C.cajan_23127, C.cajan_23131, C.cajan_23140, C.cajan_23161, C.cajan_23181, C.cajan_23274, C.cajan_23337, C.cajan_23378, C.cajan_23398, C.cajan_23461, C.cajan_23467, C.cajan_23468, C.cajan_23631, C.cajan_23636, C.cajan_23759, C.cajan_23843, C.cajan_23860, C.cajan_23994, C.cajan_24029, C.cajan_24079,
C.cajan_24084, C.cajan_24270, C.cajan_24289, C.cajan_24306, C.cajan_24338, C.cajan_24584, C.cajan_24735, C.cajan_24815, C.cajan_24962, C.cajan_25054, C.cajan_25060, C.cajan_25140, C.cajan_25341, C.cajan_25554, C.cajan_25567, C.cajan_25644, C.cajan_25650, C.cajan_25663, C.cajan_25682, C.cajan_25721, C.cajan_25833, C.cajan_25860, C.cajan_25896, C.cajan_25929, C.cajan_25955,
C.cajan_26009, C.cajan_26069, C.cajan_26099, C.cajan_26201, C.cajan_26268, C.cajan_26651, C.cajan_26736, C.cajan_26861, C.cajan_26933, C.cajan_26935, C.cajan_26936, C.cajan_26950, C.cajan_26959, C.cajan_27182, C.cajan_27218, C.cajan_27521, C.cajan_27632, C.cajan_27661, C.cajan_27913, C.cajan_28025, C.cajan_28031, C.cajan_28134, C.cajan_28170, C.cajan_28240, C.cajan_28284,
C.cajan_28426, C.cajan_28519, C.cajan_28544, C.cajan_28603, C.cajan_28629, C.cajan_28760, C.cajan_28805, C.cajan_28909, C.cajan_28921, C.cajan_28924, C.cajan_29027, C.cajan_29064, C.cajan_29065, C.cajan_29101, C.cajan_29106, C.cajan_29196, C.cajan_29252, C.cajan_29257, C.cajan_29266, C.cajan_29270, C.cajan_29410, C.cajan_29431, C.cajan_29510, C.cajan_29606, C.cajan_29628,
C.cajan_29836, C.cajan_29849, C.cajan_29967, C.cajan_29979, C.cajan_29982, C.cajan_30054, C.cajan_30090, C.cajan_30273, C.cajan_30437, C.cajan_30515, C.cajan_30570, C.cajan_30688, C.cajan_30945, C.cajan_31049, C.cajan_31067, C.cajan_31222, C.cajan_31283, C.cajan_31414, C.cajan_31553, C.cajan_31767, C.cajan_31856, C.cajan_31923, C.cajan_31961, C.cajan_31972, C.cajan_32135,
C.cajan_32273, C.cajan_32295, C.cajan_32309, C.cajan_32365, C.cajan_32470, C.cajan_32496, C.cajan_32566, C.cajan_32574, C.cajan_32619, C.cajan_32676, C.cajan_32845, C.cajan_32943, C.cajan_32954, C.cajan_33047, C.cajan_33132, C.cajan_33239, C.cajan_33261, C.cajan_33263, C.cajan_33356, C.cajan_33588, C.cajan_33749, C.cajan_33755, C.cajan_34059, C.cajan_34065, C.cajan_34089,
C.cajan_34153, C.cajan_34184, C.cajan_34241, C.cajan_34254, C.cajan_34343, C.cajan_34354, C.cajan_34414, C.cajan_34440, C.cajan_34783, C.cajan_34837, C.cajan_34849, C.cajan_34894, C.cajan_34900, C.cajan_34953, C.cajan_34996, C.cajan_35001, C.cajan_35002, C.cajan_35024, C.cajan_35035, C.cajan_35123, C.cajan_35263, C.cajan_35295, C.cajan_35327, C.cajan_35349, C.cajan_35376,
C.cajan_35407, C.cajan_35481, C.cajan_35488, C.cajan_35498, C.cajan_35502, C.cajan_35799, C.cajan_35837, C.cajan_36107, C.cajan_36180, C.cajan_36196, C.cajan_36228, C.cajan_36235, C.cajan_36383, C.cajan_36397, C.cajan_36461, C.cajan_36464, C.cajan_36468, C.cajan_36489, C.cajan_36642, C.cajan_36756, C.cajan_36817, C.cajan_36858, C.cajan_36872, C.cajan_37590, C.cajan_37601,
C.cajan_37634, C.cajan_37829, C.cajan_37911, C.cajan_37966, C.cajan_38017, C.cajan_38077, C.cajan_38232, C.cajan_38795, C.cajan_38877, C.cajan_38989, C.cajan_39068, C.cajan_39081, C.cajan_39392, C.cajan_39676, C.cajan_39871, C.cajan_39911, C.cajan_39993, C.cajan_40199, C.cajan_40267, C.cajan_40271, C.cajan_40272, C.cajan_40388, C.cajan_40681, C.cajan_40685, C.cajan_40876,
C.cajan_40927, C.cajan_41025, C.cajan_41074, C.cajan_41089, C.cajan_41117, C.cajan_41120, C.cajan_41195, C.cajan_41200, C.cajan_41254, C.cajan_41263, C.cajan_41365, C.cajan_41421, C.cajan_41514, C.cajan_41697, C.cajan_41881, C.cajan_42123, C.cajan_42257, C.cajan_42378, C.cajan_42699, C.cajan_42713, C.cajan_42730, C.cajan_42815, C.cajan_42858, C.cajan_42874, C.cajan_43043,
C.cajan_43077, C.cajan_43375, C.cajan_43381, C.cajan_43382, C.cajan_43421, C.cajan_43462, C.cajan_43499, C.cajan_43531, C.cajan_43721, C.cajan_43826, C.cajan_43937, C.cajan_43999, C.cajan_44081, C.cajan_44262, C.cajan_44439, C.cajan_44482, C.cajan_44633, C.cajan_44713, C.cajan_44762, C.cajan_44829, C.cajan_44893, C.cajan_45119, C.cajan_45249, C.cajan_45251, C.cajan_45268,
C.cajan_45270, C.cajan_45695, C.cajan_45725, C.cajan_45726, C.cajan_45867, C.cajan_45890, C.cajan_45905, C.cajan_45975, C.cajan_46080, C.cajan_46197, C.cajan_46234, C.cajan_46300, C.cajan_46360, C.cajan_46531, C.cajan_46737, C.cajan_47041, C.cajan_47134, C.cajan_47144, C.cajan_47264, C.cajan_47335, C.cajan_47362, C.cajan_47370, C.cajan_47414, C.cajan_47436, C.cajan_47462,
C.cajan_48552, C.cajan_48577
